AGORA2 Brachyspira aalborgi PC3053II: Vitamin B2 metabolism
Organism: Brachyspira aalborgi PC3053II
10 reactions and 7 genes.

1. 3,4-Dihydroxy-2-butanone-4-phosphate synthase, EC 4.1.99.12
   D-ribulose 5-phosphate(2-) → 3,4-dihydroxy-2-butanone 4-phosphate + Formate + H+  (cytosol)
   Genes: Brachyspira_aalborgi_PC3053II__.RAST.CDS.1643 and Brachyspira_aalborgi_PC3053II__.RAST.CDS.1643

2. riboflavin synthase, EC 2.5.1.9
   4-(1-D-Ribitylamino)-5-aminouracil + 3,4-dihydroxy-2-butanone 4-phosphate → 6,7-Dimethyl-8-(1-D-ribityl)lumazine + 2 H2O + phosphate  (cytosol)
   Genes: Brachyspira_aalborgi_PC3053II__.RAST.CDS.1642

3. riboflavin synthase, EC 2.5.1.9
   2 6,7-Dimethyl-8-(1-D-ribityl)lumazine → 4-(1-D-Ribitylamino)-5-aminouracil + Riboflavin  (cytosol)
   Genes: Brachyspira_aalborgi_PC3053II__.RAST.CDS.1644

4. Riboflavin Kinase, EC 2.7.1.26
   ATP + Riboflavin → ADP + FMN + H+  (cytosol)
   Genes: Brachyspira_aalborgi_PC3053II__.RAST.CDS.29 and Brachyspira_aalborgi_PC3053II__.RAST.CDS.29

5. FMN Adenylyltransferase, EC 2.7.7.2
   ATP + FMN + H+ → FAD + Diphosphate  (cytosol)
   Genes: Brachyspira_aalborgi_PC3053II__.RAST.CDS.29 and Brachyspira_aalborgi_PC3053II__.RAST.CDS.29

6. GTP cyclohydrolase II, EC 3.5.4.25
   GTP + 3 H2O → 2,5-Diamino-6-hydroxy-4-(5-phosphoribosylamino)-pyrimidine + Formate + 2 H+ + Diphosphate  (cytosol)
   Genes: Brachyspira_aalborgi_PC3053II__.RAST.CDS.1643

7. diaminohydroxyphosphoribosylaminopyrimidine deaminase, EC 3.5.4.26
   2,5-Diamino-6-hydroxy-4-(5-phosphoribosylamino)-pyrimidine + H2O + H+ → 5-Amino-6-(5-phosphoribosylamino)uracil + Ammonium  (cytosol)
   Genes: Brachyspira_aalborgi_PC3053II__.RAST.CDS.1645 and Brachyspira_aalborgi_PC3053II__.RAST.CDS.1645

8. 5-amino-6-(5-phosphoribosylamino)uracil reductase, EC 1.1.1.193
   5-Amino-6-(5-phosphoribosylamino)uracil + H+ + NADPH → 5-Amino-6-(5-phosphoribitylamino)uracil + NADP+  (cytosol)
   Genes: Brachyspira_aalborgi_PC3053II__.RAST.CDS.1645

9. pyrimidine phosphatase, EC 3.1.3.-
   5-Amino-6-(5-phosphoribitylamino)uracil + H2O → 4-(1-D-Ribitylamino)-5-aminouracil + phosphate  (cytosol)

10. 5-Nucleotidase (dTMP), EC 3.1.3.35, 3.1.3.5, 3.1.3.89
   H2O + NMN → phosphate + N-Ribosylnicotinamide  (cytosol)
   Genes: Brachyspira_aalborgi_PC3053II__.RAST.CDS.585 or Brachyspira_aalborgi_PC3053II__.RAST.CDS.1669